A KEGG organism pathway
Organism: Shewanella youngdeokensis (Prokaryotes > Bacteria > other Gammaproteobacteria > Shewanella)
Projected from a reference pathway through KEGG orthologs, so not all of it need apply to this organism.
Only part of this genome's gene assignments is listed here.

[Reaction sequence 1]
1. D-Glucose 1-phosphate => dTDP-glucose. dTTP + D-Glucose 1-phosphate <=> Diphosphate + dTDP-glucose (R02328, EC 2.7.7.24). Catalysed by glucose-1-phosphate thymidylyltransferase: rfbA (RGE70_05665).
2. dTDP-glucose => dTDP-4-oxo-6-deoxy-D-glucose. dTDP-glucose <=> dTDP-4-oxo-6-deoxy-D-glucose + H2O (R06513, EC 4.2.1.46). Catalysed by dTDP-glucose 4,6-dehydratase: rfbB (RGE70_05680).
3. dTDP-4-oxo-6-deoxy-D-glucose <=> dTDP-4-dehydro-beta-L-rhamnose (R06514, EC 5.1.3.13). Catalysed by dTDP-4-dehydrorhamnose 3,5-epimerase: rfbC (RGE70_05670).
4. dTDP-4-dehydro-beta-L-rhamnose => dTDP-L-rhamnose. dTDP-L-rhamnose + NADP+ <=> dTDP-4-dehydro-beta-L-rhamnose + NADPH + H+ (R02777, EC 1.1.1.133). Catalysed by dTDP-4-dehydrorhamnose reductase: rfbD (RGE70_05675).

This pathway is Polyketide sugar unit biosynthesis - Shewanella youngdeokensis.
KEGG pathway syou00523
Class: Metabolism > Metabolism of terpenoids and polyketides

[Modules complete in this genome]
- dTDP-L-Rha biosynthesis, Glc-1P => dTDP-L-Rha (M00793)
